A KEGG organism pathway
Organism: Rodentibacter haemolyticus (Prokaryotes > Bacteria > other Gammaproteobacteria > Rodentibacter)
The steps and any description are KEGG's general ones. This genome's genes are matched to them by orthology.
Only part of this genome's gene assignments is listed here.

## Genes
IHV77_06620: beta-galactosidase [K01190; EC 3.2.1.23]

Name of this pathway: Other glycan degradation - Rodentibacter haemolyticus
KEGG pathway rhae00511
Class: Metabolism > Glycan biosynthesis and metabolism
